Organism: Kribbella rubisoli. Proteins placed by automatic annotation (unreviewed entries).

Sub-pathway: D-alanine from L-alanine
Step 1 of 1: alanine racemase (EC 5.1.1.1). Genes: EV645_4788 (A0A4Q7WU91), EV645_1664 (A0A4Q7X9I0)
  L-alanine = D-alanine [RHEA:20249]

Pathway: D-alanine biosynthesis (amino-acid biosynthesis) in Kribbella rubisoli.
